MapMan bin: Protein homeostasis > autophagy > nucleation complexes
Species: Allium sativum
Database: MapMan bin assignment (PLAZA 5.0)
Identifier: 19.3.2
Parent bin: Protein homeostasis > autophagy
Child terms with annotated genes: Protein homeostasis > autophagy > nucleation complexes > phosphatidylinositol 3-kinase component VPS34/PI3K (2); Protein homeostasis > autophagy > nucleation complexes > regulatory component VPS30/ATG6 (1); Protein homeostasis > autophagy > nucleation complexes > auxiliary ATG6-stability component TRAF1 (2); Protein homeostasis > autophagy > nucleation complexes > regulatory kinase component VPS15 (2); Protein homeostasis > autophagy > nucleation complexes > complex-I component ATG14 (2); Protein homeostasis > autophagy > nucleation complexes > complex-II component VPS38/UVRAG (3)

Protein homeostasis > autophagy > nucleation complexes > phosphatidylinositol 3-kinase component VPS34/PI3K (2):
- Asa0G00952
- Asa3G02216

Protein homeostasis > autophagy > nucleation complexes > regulatory component VPS30/ATG6 (1):
- Asa8G02720

Protein homeostasis > autophagy > nucleation complexes > auxiliary ATG6-stability component TRAF1 (2):
- Asa4G06178
- Asa2G06417

Protein homeostasis > autophagy > nucleation complexes > regulatory kinase component VPS15 (2):
- Asa6G04941
- Asa6G04942

Protein homeostasis > autophagy > nucleation complexes > complex-I component ATG14 (2):
- Asa2G04383
- Asa4G02273

Protein homeostasis > autophagy > nucleation complexes > complex-II component VPS38/UVRAG (3):
Asa7G04782, Asa7G07175, Asa7G07176
